Organism: Lotus japonicus
Source: MapMan bin assignment (PLAZA 5.0)

Genes assigned to this bin (1):
- Lj3g0006923

MapMan bin: RNA processing > organelle machinery > RNA modification > tRNA modification > MnmA pathway > tRNA thiouridylase
Identifier: 16.11.3.1.1.1
Parent bin: RNA processing > organelle machinery > RNA modification > tRNA modification > MnmA pathway
